Malonyl-CoA biosynthesis in Aquitalea palustris

Class: Lipid metabolism. Proteins placed by automatic annotation (unreviewed entries).

Sub-pathway: malonyl-CoA from acetyl-CoA
Step 1 of 1: biotin carboxylase (EC 6.3.4.14). Genes: accC (EAY64_10055, A0A454JIM7)
  N(6)-biotinyl-L-lysyl-[protein] + hydrogencarbonate + ATP = N(6)-carboxybiotinyl-L-lysyl-[protein] + ADP + phosphate + H(+) [RHEA:13501]
Step 1 of 1: acetyl-CoA carboxytransferase (EC 2.1.3.15). Genes: accA (EAY64_18325, A0A454JDT6), accD (EAY64_12460, A0A454JHB7)
  N(6)-carboxybiotinyl-L-lysyl-[protein] + acetyl-CoA = N(6)-biotinyl-L-lysyl-[protein] + malonyl-CoA [RHEA:54728]
